Organism: Actinomyces urogenitalis DSM 15434. Proteins placed by automatic annotation (unreviewed entries).

Sub-pathway: sn-glycerol 3-phosphate from glycerol
Step 1 of 1: glycerol kinase (EC 2.7.1.30). Genes: glpK (HMPREF0058_1326, C0W632)
  glycerol + ATP = sn-glycerol 3-phosphate + ADP + H(+) [RHEA:21644]

Pathway: glycerol degradation via glycerol kinase pathway (polyol metabolism) in Actinomyces urogenitalis DSM 15434.
